S-adenosyl-L-methionine biosynthesis in Erythrobacter mangrovi

Class: Amino-acid biosynthesis. Proteins placed by automatic annotation (unreviewed entries).

Sub-pathway: S-adenosyl-L-methionine from L-methionine
Step 1 of 1: methionine adenosyltransferase (EC 2.5.1.6). Genes: metK (HQR01_06735, A0A7D3XV83)
  L-methionine + ATP + H2O = S-adenosyl-L-methionine + phosphate + diphosphate [RHEA:21080]
